# Carbapenem biosynthesis - Streptomyces profundus
KEGG pathway sprf00332
Organism: Streptomyces profundus (Prokaryotes > Bacteria > Actinomycetota > Streptomyces)
Genes are placed on KEGG's reference pathway by orthology. The organism may not use every step.
Class: Metabolism > Biosynthesis of other secondary metabolites

Reactions:
  L-Glutamate => L-Glutamyl 5-phosphate. ATP + L-Glutamate <=> ADP + L-Glutamyl 5-phosphate (R00239, EC 2.7.2.11). Catalysed by glutamate 5-kinase: proB (K4G22_21700).
  L-Glutamyl 5-phosphate => L-Glutamate 5-semialdehyde. L-Glutamate 5-semialdehyde + Orthophosphate + NADP+ <=> L-Glutamyl 5-phosphate + NADPH + H+ (R03313, EC 1.2.1.41). Catalysed by glutamate-5-semialdehyde dehydrogenase: K4G22_21710.
